UDP-alpha-D-xylose biosynthesis in Micromonospora sagamiensis

Class: Nucleotide-sugar biosynthesis. Proteins placed by automatic annotation (unreviewed entries).

Other members. Genes: JD81_05735 (A0A562WPA7)
